MELO3C026878 targets
Cucumis melo, PlantRegMap

Method: promoter scan with the factor's binding motif, no further support

Genes with the motif in their promoter (155):
MELO3C011555 MELO3C003175 MELO3C005750 MELO3C000218 MELO3C000966 MELO3C018918 MELO3C011875 MELO3C025230 MELO3C025708 MELO3C006898 MELO3C011023 MELO3C012602 MELO3C015870 MELO3C014639 MELO3C018384 MELO3C010432 MELO3C016639 MELO3C020348 MELO3C004151 MELO3C019836 MELO3C025030 MELO3C023606 MELO3C027228 MELO3C009333 MELO3C024991
MELO3C006290 MELO3C000001 MELO3C016153 MELO3C005151 MELO3C026057 MELO3C005267 MELO3C007431 MELO3C001947 MELO3C023870 MELO3C004288 MELO3C015632 MELO3C015259 MELO3C015925 MELO3C014679 MELO3C015746 MELO3C009667 MELO3C007317 MELO3C015498 MELO3C008505 MELO3C018109 MELO3C006996 MELO3C021753 MELO3C015329 MELO3C018254 MELO3C000014
MELO3C008536 MELO3C023201 MELO3C002074 MELO3C021904 MELO3C019672 MELO3C020155 MELO3C011952 MELO3C009509 MELO3C024983 MELO3C020689 MELO3C013406 MELO3C006740 MELO3C016644 MELO3C027329 MELO3C010556 MELO3C021786 MELO3C024947 MELO3C015934 MELO3C018097 MELO3C008421 MELO3C013107 MELO3C004631 MELO3C015991 MELO3C022826 MELO3C016998
MELO3C016834 MELO3C019574 MELO3C019022 MELO3C013773 MELO3C017274 MELO3C018377 MELO3C015817 MELO3C014906 MELO3C008208 MELO3C024958 MELO3C023829 MELO3C010290 MELO3C019147 MELO3C013143 MELO3C004428 MELO3C020058 MELO3C009071 MELO3C023700 MELO3C008425 MELO3C026511 MELO3C004215 MELO3C018215 MELO3C008949 MELO3C022631 MELO3C022923
MELO3C004007 MELO3C020040 MELO3C019954 MELO3C027353 MELO3C007834 MELO3C026568 MELO3C002730 MELO3C014791 MELO3C009634 MELO3C016054 MELO3C000776 MELO3C006282 MELO3C000163 MELO3C026829 MELO3C007605 MELO3C012615 MELO3C023892 MELO3C016684 MELO3C022798 MELO3C018148 MELO3C018049 MELO3C013642 MELO3C004930 MELO3C006989 MELO3C013223
MELO3C010931 MELO3C004538 MELO3C024807 MELO3C021585 MELO3C024836 MELO3C003511 MELO3C012900 MELO3C027142 MELO3C016429 MELO3C008145 MELO3C008414 MELO3C026640 MELO3C011081 MELO3C009195 MELO3C010683 MELO3C013327 MELO3C020011 MELO3C021204 MELO3C014853 MELO3C004873 MELO3C006597 MELO3C013871 MELO3C018903 MELO3C005439 MELO3C012001
MELO3C008837 MELO3C022800 MELO3C012795 MELO3C025470 MELO3C007401
